Organism: Paenisporosarcina antarctica. Proteins placed by automatic annotation (unreviewed entries).

Sub-pathway: UDP from UMP (UMPK route)
Step 1 of 1: UMP kinase (EC 2.7.4.22). Genes: pyrH (E2636_10100, A0A4V1AN42)
  UMP + ATP = UDP + ADP [RHEA:24400]

Sub-pathway: CTP from UDP
Step 2 of 2: CTP synthase (glutamine hydrolyzing) (EC 6.3.4.2). Genes: pyrG (E2636_13575, A0A4P7A0G0)
  UTP + L-glutamine + ATP + H2O = CTP + L-glutamate + ADP + phosphate + 2 H(+) [RHEA:26426]
  UTP + NH4(+) + ATP = CTP + ADP + phosphate + 2 H(+) [RHEA:16597]
  L-glutamine + H2O = L-glutamate + NH4(+) [RHEA:15889]

Pathway: CTP biosynthesis via de novo pathway (pyrimidine metabolism) in Paenisporosarcina antarctica.
